# Valine, leucine and isoleucine biosynthesis - Flavobacterium sp. GSB-24
KEGG pathway flf00290
Organism: Flavobacterium sp. GSB-24 (Prokaryotes > Bacteria > Bacteroidota > Flavobacterium)
The steps and any description are KEGG's general ones. This genome's genes are matched to them by orthology.
Only part of this genome's gene assignments is listed here.
Class: Metabolism > Amino acid metabolism

[Valine/isoleucine biosynthesis, pyruvate => valine / 2-oxobutanoate => isoleucine (module M00019, complete in this genome)]
(1) Pyruvate => (S)-2-Acetolactate. (S)-2-Acetolactate + CO2 <=> 2 Pyruvate (R00226, EC 2.2.1.6). Catalysed by acetolactate synthase I/II/III large subunit: ilvB (FLGSB24_31650).
(2) (S)-2-Acetolactate <=> 3-Hydroxy-3-methyl-2-oxobutanoic acid (R05071, EC 1.1.1.86). Catalysed by ketol-acid reductoisomerase: ilvC (FLGSB24_31670).
(3) 3-Hydroxy-3-methyl-2-oxobutanoic acid <=> (R)-2,3-Dihydroxy-3-methylbutanoate. (R)-2,3-Dihydroxy-3-methylbutanoate + NADP+ <=> 3-Hydroxy-3-methyl-2-oxobutanoic acid + NADPH + H+ (R04440, EC 1.1.1.86). Catalysed by ketol-acid reductoisomerase: ilvC.
- Alternative to steps 2-3: (S)-2-Acetolactate => (R)-2,3-Dihydroxy-3-methylbutanoate. (R)-2,3-Dihydroxy-3-methylbutanoate + NADP+ <=> (S)-2-Acetolactate + NADPH + H+ (R04439, EC 1.1.1.86). Catalysed by ketol-acid reductoisomerase: ilvC.
(4) (R)-2,3-Dihydroxy-3-methylbutanoate => 3-Methyl-2-oxobutanoic acid. (R)-2,3-Dihydroxy-3-methylbutanoate <=> 3-Methyl-2-oxobutanoic acid + H2O (R04441, EC 4.2.1.9). Catalysed by dihydroxy-acid dehydratase: ilvD (FLGSB24_31640).
(5) 3-Methyl-2-oxobutanoic acid => L-Valine. L-Valine + 2-Oxoglutarate <=> 3-Methyl-2-oxobutanoic acid + L-Glutamate (R01214, EC 2.6.1.42). Catalysed by branched-chain amino acid aminotransferase: FLGSB24_01320, FLGSB24_41180.
(6) New starting compound: 2-Oxobutanoate => (S)-2-Aceto-2-hydroxybutanoate. Pyruvate + 2-Oxobutanoate <=> (S)-2-Aceto-2-hydroxybutanoate + CO2 (R08648, EC 2.2.1.6). Catalysed by acetolactate synthase I/II/III large subunit: ilvB.
(7) (S)-2-Aceto-2-hydroxybutanoate <=> (R)-3-Hydroxy-3-methyl-2-oxopentanoate (R05069, EC 1.1.1.86). Catalysed by ketol-acid reductoisomerase: ilvC.
(8) (R)-3-Hydroxy-3-methyl-2-oxopentanoate <=> (R)-2,3-Dihydroxy-3-methylpentanoate. (R)-2,3-Dihydroxy-3-methylpentanoate + NADP+ <=> (R)-3-Hydroxy-3-methyl-2-oxopentanoate + NADPH + H+ (R05068, EC 1.1.1.86). Catalysed by ketol-acid reductoisomerase: ilvC.
(9) (R)-2,3-Dihydroxy-3-methylpentanoate => (S)-3-Methyl-2-oxopentanoic acid. (R)-2,3-Dihydroxy-3-methylpentanoate <=> (S)-3-Methyl-2-oxopentanoic acid + H2O (R05070, EC 4.2.1.9). Catalysed by dihydroxy-acid dehydratase: ilvD.
(10) (S)-3-Methyl-2-oxopentanoic acid => L-Isoleucine. L-Isoleucine + 2-Oxoglutarate <=> (S)-3-Methyl-2-oxopentanoic acid + L-Glutamate (R02199, EC 2.6.1.42). Catalysed by branched-chain amino acid aminotransferase: FLGSB24_01320, FLGSB24_41180.

[Leucine biosynthesis, 2-oxoisovalerate => 2-oxoisocaproate (module M00432, complete in this genome)]
(1) 3-Methyl-2-oxobutanoic acid + Acetyl-CoA => alpha-Isopropylmalate. alpha-Isopropylmalate + CoA <=> Acetyl-CoA + 3-Methyl-2-oxobutanoic acid + H2O (R01213, EC 2.3.3.13). Catalysed by 2-isopropylmalate synthase: leuA (FLGSB24_31620).
(2) alpha-Isopropylmalate <=> (2R,3S)-3-Isopropylmalate. alpha-Isopropylmalate <=> 2-Isopropylmaleate + H2O (R03968, EC 4.2.1.33). Catalysed by 3-isopropylmalate/(R)-2-methylmalate dehydratase large subunit: leuC (FLGSB24_11630). Then: (2R,3S)-3-Isopropylmalate <=> 2-Isopropylmaleate + H2O (R04001, EC 4.2.1.33). Catalysed by 3-isopropylmalate/(R)-2-methylmalate dehydratase large subunit: leuC.
(3) (2R,3S)-3-Isopropylmalate => 4-Methyl-2-oxopentanoate. (2R,3S)-3-Isopropylmalate + NAD+ <=> (2S)-2-Isopropyl-3-oxosuccinate + NADH + H+ (R04426, EC 1.1.1.85). Catalysed by 3-isopropylmalate dehydrogenase: leuB_1 (FLGSB24_11600), leuB_2 (FLGSB24_31630). Then: 4-Methyl-2-oxopentanoate + CO2 <=> (2S)-2-Isopropyl-3-oxosuccinate (R01652). Non-enzymatic.

[Isoleucine biosynthesis, pyruvate => 2-oxobutanoate (module M00535, complete in this genome)]
(1) Pyruvate => (R)-2-Methylmalate. Reaction R07399.
(2) (R)-2-Methylmalate => 2-Methylmaleate. (R)-2-Methylmalate <=> 2-Methylmaleate + H2O (R03896, EC 4.2.1.35). Catalysed by 3-isopropylmalate/(R)-2-methylmalate dehydratase large subunit: leuC.
(3) 2-Methylmaleate => D-erythro-3-Methylmalate. 2-Methylmaleate + H2O <=> D-erythro-3-Methylmalate (R03898, EC 4.2.1.35). Catalysed by 3-isopropylmalate/(R)-2-methylmalate dehydratase large subunit: leuC.
(4) D-erythro-3-Methylmalate => 2-Oxobutanoate. 2-Oxobutanoate + CO2 + NADH + H+ <=> D-erythro-3-Methylmalate + NAD+ (R00994, EC 1.1.1.85). Catalysed by 3-isopropylmalate dehydrogenase: leuB_1, leuB_2.

[Further reactions]
- L-Threonine => 2-Oxobutanoate. L-Threonine <=> 2-Oxobutanoate + Ammonia (R00996, EC 4.3.1.19). Catalysed by threonine dehydratase: ilvA (FLGSB24_17310).
- 3-Methyl-2-oxobutanoic acid => L-Valine. L-Valine + H2O + NAD+ <=> 3-Methyl-2-oxobutanoic acid + Ammonia + NADH + H+ (R01434, EC 1.4.1.9). Catalysed by leucine dehydrogenase: vdh (FLGSB24_20630).
- (S)-3-Methyl-2-oxopentanoic acid => L-Isoleucine. L-Isoleucine + NAD+ + H2O <=> (S)-3-Methyl-2-oxopentanoic acid + Ammonia + NADH + H+ (R02196, EC 1.4.1.9). Catalysed by leucine dehydrogenase: vdh.
- L-Leucine <=> 4-Methyl-2-oxopentanoate. L-Leucine + H2O + NAD+ <=> 4-Methyl-2-oxopentanoate + Ammonia + NADH + H+ (R01088, EC 1.4.1.9). Catalysed by leucine dehydrogenase: vdh.
- L-Leucine <=> 4-Methyl-2-oxopentanoate. L-Leucine + 2-Oxoglutarate <=> 4-Methyl-2-oxopentanoate + L-Glutamate (R01090, EC 2.6.1.42). Catalysed by branched-chain amino acid aminotransferase: FLGSB24_01320, FLGSB24_41180.

[Modules complete in this genome]
- Valine/isoleucine biosynthesis, pyruvate => valine / 2-oxobutanoate => isoleucine (M00019)
- Isoleucine biosynthesis, pyruvate => 2-oxobutanoate (M00535)
- Isoleucine biosynthesis, threonine => 2-oxobutanoate => isoleucine (M00570)
- Leucine biosynthesis, 2-oxoisovalerate => 2-oxoisocaproate (M00432)
